UMP biosynthesis via de novo pathway in Nocardioides psychrotolerans

Class: Pyrimidine metabolism. Proteins placed by automatic annotation (unreviewed entries).

Sub-pathway: (S)-dihydroorotate from bicarbonate
Step 1 of 3: carbamoyl-phosphate synthase (glutamine-hydrolyzing) (EC 6.3.5.5); glutaminase (EC 3.5.1.2). Genes: carA (SAMN05216561_11296, A0A1I3KN75)
  hydrogencarbonate + L-glutamine + 2 ATP + H2O = carbamoyl phosphate + L-glutamate + 2 ADP + phosphate + 2 H(+) [RHEA:18633]
  L-glutamine + H2O = L-glutamate + NH4(+) [RHEA:15889]
Step 1 of 3: carbamoyl-phosphate synthase (glutamine-hydrolyzing) (EC 6.3.5.5); carbamoyl-phosphate synthase (ammonia) (EC 6.3.4.16). Genes: carB (SAMN05216561_11297, A0A1I3KPC1)
  hydrogencarbonate + L-glutamine + 2 ATP + H2O = carbamoyl phosphate + L-glutamate + 2 ADP + phosphate + 2 H(+) [RHEA:18633]
  hydrogencarbonate + NH4(+) + 2 ATP = carbamoyl phosphate + 2 ADP + phosphate + 2 H(+) [RHEA:18029]
Step 2 of 3: aspartate carbamoyltransferase (EC 2.1.3.2). Genes: pyrB (SAMN05216561_11294, A0A1I3KNW8)
  carbamoyl phosphate + L-aspartate = N-carbamoyl-L-aspartate + phosphate + H(+) [RHEA:20013]
Step 3 of 3: dihydroorotase (EC 3.5.2.3). Genes: pyrC (SAMN05216561_11295, A0A1I3KN25)
  (S)-dihydroorotate + H2O = N-carbamoyl-L-aspartate + H(+) [RHEA:24296]

Sub-pathway: orotate from (S)-dihydroorotate (quinone route)
Step 1 of 1: dihydroorotate dehydrogenase (quinone) (EC 1.3.5.2). Genes: pyrD (SAMN05216561_11298, A0A1I3KNH8)
  (S)-dihydroorotate + a quinone = orotate + a quinol [RHEA:30187]

Sub-pathway: UMP from orotate
Step 1 of 2: orotate phosphoribosyltransferase (EC 2.4.2.10). Genes: pyrE (SAMN05216561_12216, A0A1I3PUZ2)
  orotidine 5'-phosphate + diphosphate = orotate + 5-phospho-alpha-D-ribose 1-diphosphate [RHEA:10380]
Step 2 of 2: orotidine-5'-phosphate decarboxylase (EC 4.1.1.23). Genes: pyrF (SAMN05216561_112101, A0A1I3KNS4)
  orotidine 5'-phosphate + H(+) = UMP + CO2 [RHEA:11596]
